MapMan bin: Protein modification > cysteine disulfide formation > endoplasmic reticulum > thiol-disulfide oxidoreductase (ERO)
Species: Manihot esculenta
Database: MapMan bin assignment (MapMan store resource 540)
Identifier: 18.12.1.1
Parent bin: Protein modification > cysteine disulfide formation > endoplasmic reticulum

Genes assigned to this bin (2):
- LOC110605276 (endoplasmic reticulum oxidoreductin-1)
- LOC110600725 (endoplasmic reticulum oxidoreductin-1)
